XMP biosynthesis via de novo pathway in Brassica oleracea var. oleracea

Class: Purine metabolism. Proteins placed by automatic annotation (unreviewed entries).

Sub-pathway: XMP from IMP
Step 1 of 1: IMP dehydrogenase (EC 1.1.1.205). Genes: Bo5g021730 (A0A0D3CAQ9), Bo6g123910 (A0A0D3D1U7)
  IMP + NAD(+) + H2O = XMP + NADH + H(+) [RHEA:11708]
